Organism: Roseburia porci. Proteins placed by automatic annotation (unreviewed entries).

Other members. Genes: efp (FYJ75_13065, A0A6L5YU61)

Pathway: polypeptide chain elongation (protein biosynthesis) in Roseburia porci.
